AMP biosynthesis via de novo pathway in Galdieria sulphuraria

Class: Purine metabolism. Proteins placed by automatic annotation (unreviewed entries).

Sub-pathway: AMP from IMP
Step 1 of 2: adenylosuccinate synthase (EC 6.3.4.4). Genes: Gasu_55490 (M2XTY9)
  IMP + L-aspartate + GTP = N(6)-(1,2-dicarboxyethyl)-AMP + GDP + phosphate + 2 H(+) [RHEA:15753]
Step 2 of 2: adenylosuccinate lyase (EC 4.3.2.2). Genes: Gasu_28960 (M2Y170)
  (2S)-2-[5-amino-1-(5-phospho-beta-D-ribosyl)imidazole-4-carboxamido]succinate = 5-amino-1-(5-phospho-beta-D-ribosyl)imidazole-4-carboxamide + fumarate [RHEA:23920]
  N(6)-(1,2-dicarboxyethyl)-AMP = fumarate + AMP [RHEA:16853]
